Organism: Oricola thermophila. Proteins placed by automatic annotation (unreviewed entries).

Sub-pathway: glycine from L-serine
Step 1 of 1: glycine hydroxymethyltransferase (EC 2.1.2.1). Genes: glyA (HTY61_07690, A0A6N1VCT0)
  (6R)-5,10-methylene-5,6,7,8-tetrahydrofolate + glycine + H2O = (6S)-5,6,7,8-tetrahydrofolate + L-serine [RHEA:15481]

Pathway: glycine biosynthesis (amino-acid biosynthesis) in Oricola thermophila.
